Bacterial secretion system - Paenibacillus thiaminolyticus
KEGG pathway pthi03070
Organism: Paenibacillus thiaminolyticus (Prokaryotes > Bacteria > Bacilli > Paenibacillus)
Projected from a reference pathway through KEGG orthologs, so not all of it need apply to this organism.
Only part of this genome's gene assignments is listed here.
Class: Environmental Information Processing > Membrane transport

Genes
secA (NDS46_15530): preprotein translocase subunit SecA [K03070; EC 7.4.2.8]
secA (NDS46_27240): preprotein translocase subunit SecA [K03070; EC 7.4.2.8]
secE (NDS46_26730): preprotein translocase subunit SecE [K03073]
secF (NDS46_07990): protein translocase subunit SecF [K03074]
secG (NDS46_01255): preprotein translocase subunit SecG [K03075]
secY (NDS46_26550): preprotein translocase subunit SecY [K03076]
ffh (NDS46_10530): signal recognition particle protein [K03106; EC 3.6.5.4]
ftsY (NDS46_10450): signal recognition particle-docking protein FtsY [K03110]
tatA (NDS46_24890): twin-arginine translocase TatA/TatE family subunit [K03116]
NDS46_25420: sec-independent protein translocase protein TatA [K03116]
tatC (NDS46_24885): twin-arginine translocase subunit TatC [K03118]
yajC (NDS46_07950): preprotein translocase subunit YajC [K03210]
NDS46_29720: YidC/Oxa1 family membrane protein insertase [K03217]
secD (NDS46_07985): protein translocase subunit SecD [K12257]
